Archaeal ribosomal proteins in Amedibacterium intestinale 9CBEGH2

Genome GCF_010537335.1 (Erysipelotrichia); 1 of 33 orthologous groups present.

- Rpl7Ae, Ribosomal protein L7Ae (RNA K-turn-binding protein) (COG1358): A9CBEGH2_RS02905 (WP_118277847.1, 97 aa)
Not found in this genome: RPP1A (COG2058), RPL13 (COG4352), RPL14A (COG2163), RPL15A (COG1632), RPL18A (COG1727), RPL19A (COG2147), RPL20A (COG2157), RPL21A (COG2139), RPL24A (COG2075), RPL30E (COG1911), RPL31A (COG2097), Rpl32e (COG1717), RPL34A (COG2174), Rpl35A (COG2451), RPL43A (COG1997), RPL37A (COG2126), RPL39 (COG2167), RPL40A (COG1552), RPL42A (COG1631), RPS3A (COG1890), RPS4A (COG1471), RPS6A (COG2125), RPS8A (COG2007), RPS17A (COG1383), RPS19A (COG2238), RPS24A (COG2004), RPS25 (COG4901), RPS26B (COG4830), RPS27ae (COG1998), RPS27A (COG2051), RPS28A (COG2053), RPS30 (COG4919)
